A KEGG organism pathway
Organism: Mus caroli (Ryukyu mouse) (Eukaryotes > Animals > Mammals > Rodents)
Projected from a reference pathway through KEGG orthologs, so not all of it need apply to this organism.

[Interactions and regulation (reference wiring, genes placed by orthology)]
- D-Fructose activates Pik3r3 group (Pik3r3, Pik3r2, Pik3r1, Pik3ca, Pik3cd, Pik3cb).
- Pik3r3 group activates Phosphatidylinositol-3,4,5-trisphosphate.
- Phosphatidylinositol-3,4,5-trisphosphate activates Akt3/Akt2/Akt1.
- Akt3/Akt2/Akt1 indirectly activates Slc2a5.
- The complex of Tas1r2 + Tas1r3 activates Gnat3.
- Gnat3 activates Plcb3 group (Plcb3, Plcb2, Plcb4, Plcb1).
- Plcb3 group activates Diacylglycerol.
- Diacylglycerol activates Prkcb.
- Prkcb indirectly activates Slc2a2.

[Genes]
- Hk2 (110296267): hexokinase-2 isoform X1 [K00844; EC 2.7.1.1]
- Hk1 (110302692): hexokinase-1 [K00844; EC 2.7.1.1]
- Hkdc1 (110303354): putative hexokinase HKDC1 [K00844; EC 2.7.1.1]
- Hk3 (110307543): hexokinase-3 isoform X1 [K00844; EC 2.7.1.1]
- Pik3ca (110290798): phosphatidylinositol 4,5-bisphosphate 3-kinase catalytic subunit alpha isoform [K00922; EC 2.7.1.153]
- Pik3cd (110292183): phosphatidylinositol 4,5-bisphosphate 3-kinase catalytic subunit delta isoform isoform X1 [K00922; EC 2.7.1.153]
- Pik3cb (110301355): phosphatidylinositol 4,5-bisphosphate 3-kinase catalytic subunit beta isoform [K00922; EC 2.7.1.153]
- G6pc2 (110290368): glucose-6-phosphatase 2 isoform X1 [K01084; EC 3.1.3.9]
- G6pc1 (110305120): glucose-6-phosphatase [K01084; EC 3.1.3.9]
- G6pc3 (110305123): glucose-6-phosphatase 3 [K01084; EC 3.1.3.9]
- 110290769: alpha-amylase [K01176; EC 3.2.1.1]
- 110291010: alpha-amylase [K01176; EC 3.2.1.1]
- 110291309: alpha-amylase [K01176; EC 3.2.1.1]
- Si (110291317): sucrase-isomaltase, intestinal [K01203; EC 3.2.1.48, 3.2.1.10]
- Lct (110304188): lactase-phlorizin hydrolase [K01229; EC 3.2.1.108, 3.2.1.62]
- Fxyd2 (110302161): sodium/potassium-transporting ATPase subunit gamma isoform X1 [K01538]
- Atp1a1 (110290752): sodium/potassium-transporting ATPase subunit alpha-1 [K01539; EC 7.2.2.13]
- 110291780: sodium/potassium-transporting ATPase subunit alpha-4 [K01539; EC 7.2.2.13]
- 110296540: sodium/potassium-transporting ATPase subunit alpha-2 [K01539; EC 7.2.2.13]
- Atp1a3 (110297290): sodium/potassium-transporting ATPase subunit alpha-3 isoform X1 [K01539; EC 7.2.2.13]
- Atp1b4 (110287115): protein ATP1B4 [K01540]
- Atp1b1 (110290643): sodium/potassium-transporting ATPase subunit beta-1 [K01540]
- Atp1b3 (110301197): sodium/potassium-transporting ATPase subunit beta-3 [K01540]
- Atp1b2 (110304973): sodium/potassium-transporting ATPase subunit beta-2 [K01540]
- Pik3r3 (110292624): phosphatidylinositol 3-kinase regulatory subunit gamma [K02649]
- Pik3r2 (110299855): phosphatidylinositol 3-kinase regulatory subunit beta isoform X1 [K02649]
- Pik3r1 (110308009): phosphatidylinositol 3-kinase regulatory subunit alpha isoform X1 [K02649]
- Akt3 (110294471): RAC-gamma serine/threonine-protein kinase isoform X1 [K04456; EC 2.7.11.1]
- Akt2 (110297609): RAC-beta serine/threonine-protein kinase [K04456; EC 2.7.11.1]
- Akt1 (110307022): RAC-alpha serine/threonine-protein kinase isoform X1 [K04456; EC 2.7.11.1]
- Tas1r2 (110293519): taste receptor type 1 member 2 [K04625]
- Tas1r3 (110293242): taste receptor type 1 member 3 [K04626]
- Cacna1d (110309492): voltage-dependent L-type calcium channel subunit alpha-1D isoform X1 [K04851]
- Plcb3 (110285320): 1-phosphatidylinositol 4,5-bisphosphate phosphodiesterase beta-3 isoform X1 [K05858; EC 3.1.4.11]
- Plcb2 (110286326): 1-phosphatidylinositol 4,5-bisphosphate phosphodiesterase beta-2 [K05858; EC 3.1.4.11]
- Plcb4 (110290514): 1-phosphatidylinositol 4,5-bisphosphate phosphodiesterase beta-4 isoform X1 [K05858; EC 3.1.4.11]
- Plcb1 (110308867): 1-phosphatidylinositol 4,5-bisphosphate phosphodiesterase beta-1 isoform X2 [K05858; EC 3.1.4.11]
- Slc2a2 (110291094): solute carrier family 2, facilitated glucose transporter member 2 isoform X1 [K07593]
- Slc2a5 (110293550): MFS transporter, SP family, solute carrier family 2 (facilitated glucose/fructose transporter), member 5 [K08143]
- Slc37a4 (110301767): MFS transporter, OPA family, solute carrier family 37 (glycerol-6-phosphate transporter), member 4 [K08171]
- Mgam (110296574): maltase-glucoamylase, intestinal isoform X1 [K12047; EC 3.2.1.20, 3.2.1.3]
- Mgam2 (110296575): LOW QUALITY PROTEIN: putative maltase-glucoamylase-like protein FLJ16351 [K12047; EC 3.2.1.20, 3.2.1.3]
- Slc5a1 (110294101): sodium/glucose cotransporter 1 [K14158]
- 110303309: sodium/glucose cotransporter 1-like [K14158]
- Prkcb (110297826): protein kinase C beta type isoform X1 [K19662; EC 2.7.11.13]
- Gnat3 (110294456): guanine nucleotide-binding protein G(t) subunit alpha 3 [K19729]

The pathway described above: Carbohydrate digestion and absorption - Mus caroli (Ryukyu mouse)
KEGG pathway mcal04973
Class: Organismal Systems > Digestive system
